Pathway: Purine metabolism - Aggregatibacter aphrophilus W10433
KEGG pathway aaz00230
Organism: Aggregatibacter aphrophilus W10433 (Prokaryotes > Bacteria > other Gammaproteobacteria > Aggregatibacter)
Projected from a reference pathway through KEGG orthologs, so not all of it need apply to this organism.
Class: Metabolism > Nucleotide metabolism

De novo purine biosynthesis, PRPP + glutamine => IMP (module M00048, complete in this genome)
1) 5-Phospho-alpha-D-ribose 1-diphosphate + L-Glutamine => 5-Phosphoribosylamine. 5-Phosphoribosylamine + Diphosphate + L-Glutamate <=> L-Glutamine + 5-Phospho-alpha-D-ribose 1-diphosphate + H2O (R01072, EC 2.4.2.14). Catalysed by amidophosphoribosyltransferase: ADJ80_08785.
2) 5-Phosphoribosylamine => 5'-Phosphoribosylglycinamide. ATP + 5-Phosphoribosylamine + Glycine <=> ADP + Orthophosphate + 5'-Phosphoribosylglycinamide (R04144, EC 6.3.4.13). Catalysed by phosphoribosylamine---glycine ligase: ADJ80_10520.
3) 5'-Phosphoribosylglycinamide => 5'-Phosphoribosyl-N-formylglycinamide. 10-Formyltetrahydrofolate + 5'-Phosphoribosylglycinamide <=> Tetrahydrofolate + 5'-Phosphoribosyl-N-formylglycinamide (R04325, EC 2.1.2.2). Catalysed by phosphoribosylglycinamide formyltransferase 1: purN (ADJ80_01550). Alternatively: Formate + ATP + 5'-Phosphoribosylglycinamide <=> ADP + Orthophosphate + 5'-Phosphoribosyl-N-formylglycinamide (R06974, EC 6.3.1.21). Catalysed by phosphoribosylglycinamide formyltransferase 2: purT (ADJ80_02205).
4) 5'-Phosphoribosyl-N-formylglycinamide => 2-(Formamido)-N1-(5'-phosphoribosyl)acetamidine. ATP + 5'-Phosphoribosyl-N-formylglycinamide + L-Glutamine + H2O <=> ADP + Orthophosphate + 2-(Formamido)-N1-(5'-phosphoribosyl)acetamidine + L-Glutamate (R04463, EC 6.3.5.3). Catalysed by phosphoribosylformylglycinamidine synthase: ADJ80_00100.
5) 2-(Formamido)-N1-(5'-phosphoribosyl)acetamidine => Aminoimidazole ribotide. ATP + 2-(Formamido)-N1-(5'-phosphoribosyl)acetamidine <=> ADP + Orthophosphate + Aminoimidazole ribotide (R04208, EC 6.3.3.1). Catalysed by phosphoribosylformylglycinamidine cyclo-ligase: ADJ80_01545.
6) Aminoimidazole ribotide => 5-Carboxyamino-1-(5-phospho-D-ribosyl)imidazole. ATP + Aminoimidazole ribotide + HCO3- <=> ADP + Orthophosphate + 5-Carboxyamino-1-(5-phospho-D-ribosyl)imidazole (R07404, EC 6.3.4.18). Catalysed by 5-(carboxyamino)imidazole ribonucleotide synthase: ADJ80_08090.
7) 5-Carboxyamino-1-(5-phospho-D-ribosyl)imidazole <=> 1-(5-Phospho-D-ribosyl)-5-amino-4-imidazolecarboxylate (R07405, EC 5.4.99.18). Catalysed by 5-(carboxyamino)imidazole ribonucleotide mutase: purE (ADJ80_08085).
8) 1-(5-Phospho-D-ribosyl)-5-amino-4-imidazolecarboxylate <=> 1-(5'-Phosphoribosyl)-5-amino-4-(N-succinocarboxamide)-imidazole. ATP + 1-(5-Phospho-D-ribosyl)-5-amino-4-imidazolecarboxylate + L-Aspartate <=> ADP + Orthophosphate + 1-(5'-Phosphoribosyl)-5-amino-4-(N-succinocarboxamide)-imidazole (R04591, EC 6.3.2.6). Catalysed by phosphoribosylaminoimidazole-succinocarboxamide synthase: ADJ80_06660.
9) 1-(5'-Phosphoribosyl)-5-amino-4-(N-succinocarboxamide)-imidazole <=> 1-(5'-Phosphoribosyl)-5-amino-4-imidazolecarboxamide. 1-(5'-Phosphoribosyl)-5-amino-4-(N-succinocarboxamide)-imidazole <=> Fumarate + 1-(5'-Phosphoribosyl)-5-amino-4-imidazolecarboxamide (R04559, EC 4.3.2.2). Catalysed by adenylosuccinate lyase: ADJ80_00890.
10) 1-(5'-Phosphoribosyl)-5-amino-4-imidazolecarboxamide => 1-(5'-Phosphoribosyl)-5-formamido-4-imidazolecarboxamide. 10-Formyltetrahydrofolate + 1-(5'-Phosphoribosyl)-5-amino-4-imidazolecarboxamide <=> Tetrahydrofolate + 1-(5'-Phosphoribosyl)-5-formamido-4-imidazolecarboxamide (R04560, EC 2.1.2.3). Catalysed by phosphoribosylaminoimidazolecarboxamide formyltransferase / IMP cyclohydrolase: purH (ADJ80_10525).
11) 1-(5'-Phosphoribosyl)-5-formamido-4-imidazolecarboxamide <=> IMP. IMP + H2O <=> 1-(5'-Phosphoribosyl)-5-formamido-4-imidazolecarboxamide (R01127, EC 3.5.4.10). Catalysed by phosphoribosylaminoimidazolecarboxamide formyltransferase / IMP cyclohydrolase: purH.

Guanine ribonucleotide biosynthesis, IMP => GDP,GTP (module M00050, complete in this genome)
1) IMP => Xanthosine 5'-phosphate. IMP + NAD+ + H2O <=> Xanthosine 5'-phosphate + NADH + H+ (R01130, EC 1.1.1.205). Catalysed by IMP dehydrogenase: ADJ80_06905.
2) Xanthosine 5'-phosphate => GMP. ATP + Xanthosine 5'-phosphate + Ammonia <=> AMP + Diphosphate + GMP (R01230, EC 6.3.5.2). Catalysed by GMP synthase (glutamine-hydrolysing): guaA (ADJ80_06855). Alternatively: ATP + Xanthosine 5'-phosphate + L-Glutamine + H2O <=> AMP + Diphosphate + GMP + L-Glutamate (R01231, EC 6.3.5.2). Catalysed by GMP synthase (glutamine-hydrolysing): guaA.
3) GMP <=> GDP. ATP + GMP <=> ADP + GDP (R00332, EC 2.7.4.8). Catalysed by guanylate kinase: ADJ80_11000.
4) GDP <=> GTP. ATP + GDP <=> ADP + GTP (R00330, EC 2.7.4.6). Catalysed by nucleoside-diphosphate kinase: ADJ80_05765.

Adenine ribonucleotide biosynthesis, IMP => ADP,ATP (module M00049, complete in this genome)
1) IMP => N6-(1,2-Dicarboxyethyl)-AMP. GTP + IMP + L-Aspartate <=> GDP + Orthophosphate + N6-(1,2-Dicarboxyethyl)-AMP (R01135, EC 6.3.4.4). Catalysed by adenylosuccinate synthase: ADJ80_05890.
2) N6-(1,2-Dicarboxyethyl)-AMP => AMP. N6-(1,2-Dicarboxyethyl)-AMP <=> Fumarate + AMP (R01083, EC 4.3.2.2). Catalysed by adenylosuccinate lyase: ADJ80_00890.
3) AMP <=> ADP. ATP + AMP <=> 2 ADP (R00127, EC 2.7.4.3). Catalysed by adenylate kinase: ADJ80_06810.
4) ADP <=> ATP. ATP + NDP <=> ADP + Nucleoside triphosphate (R00331, EC 2.7.4.6). Catalysed by nucleoside-diphosphate kinase: ADJ80_05765.

Deoxyribonucleotide biosynthesis, ADP/GDP/CDP/UDP => dATP/dGTP/dCTP/dUTP (module M00053, complete in this genome)
1) ADP => dADP. dADP + Thioredoxin disulfide + H2O <=> Thioredoxin + ADP (R02017, EC 1.17.4.1). Catalysed by ribonucleoside-diphosphate reductase alpha chain: ADJ80_08290, ADJ80_07695; ribonucleoside-diphosphate reductase beta chain: ADJ80_08295, ADJ80_07685.
2) dADP <=> dATP. ATP + dADP <=> ADP + dATP (R01137, EC 2.7.4.6). Catalysed by nucleoside-diphosphate kinase: ADJ80_05765.
3) New starting compound: GDP => dGDP. dGDP + Thioredoxin disulfide + H2O <=> GDP + Thioredoxin (R02019, EC 1.17.4.1). Catalysed by ribonucleoside-diphosphate reductase alpha chain: ADJ80_08290, ADJ80_07695; ribonucleoside-diphosphate reductase beta chain: ADJ80_08295, ADJ80_07685.
4) dGDP <=> dGTP. ATP + dGDP <=> ADP + dGTP (R01857, EC 2.7.4.6). Catalysed by nucleoside-diphosphate kinase: ADJ80_05765.
5) New starting compound: CDP => dCDP. dCDP + Thioredoxin disulfide + H2O <=> Thioredoxin + CDP (R02024, EC 1.17.4.1). Catalysed by ribonucleoside-diphosphate reductase alpha chain: ADJ80_08290, ADJ80_07695; ribonucleoside-diphosphate reductase beta chain: ADJ80_08295, ADJ80_07685.
6) dCDP => dCTP. ATP + dCDP <=> ADP + dCTP (R02326, EC 2.7.4.6). Catalysed by nucleoside-diphosphate kinase: ADJ80_05765.
7) New starting compound: UDP => dUDP. dUDP + Thioredoxin disulfide + H2O <=> Thioredoxin + UDP (R02018, EC 1.17.4.1). Catalysed by ribonucleoside-diphosphate reductase alpha chain: ADJ80_08290, ADJ80_07695; ribonucleoside-diphosphate reductase beta chain: ADJ80_08295, ADJ80_07685.
8) dUDP => dUTP. ATP + dUDP <=> ADP + dUTP (R02331, EC 2.7.4.6). Catalysed by nucleoside-diphosphate kinase: ADJ80_05765.

Adenine ribonucleotide degradation, AMP => Urate (module M00958, partly present)
1) AMP => IMP. Reaction R00181. No gene is listed for this step.
2) IMP => Inosine. IMP + H2O <=> Inosine + Orthophosphate (R01126, EC 3.1.3.5, 3.1.3.-). Catalysed by 5'/3'-nucleotidase: ADJ80_02400; 5'-nucleotidase / UDP-sugar diphosphatase: ushA (ADJ80_05585); GMP/IMP 5'-nucleotidase: ADJ80_03025.
3) From the substrate of step 1: AMP => Adenosine. AMP + H2O <=> Adenosine + Orthophosphate (R00183, EC 3.1.3.5). Catalysed by 5'/3'-nucleotidase: ADJ80_02400; 5'-nucleotidase / UDP-sugar diphosphatase: ushA.
4) Adenosine => Inosine. Adenosine + H2O <=> Inosine + Ammonia (R01560, EC 3.5.4.4). Catalysed by purine-nucleoside/S-methyl-5'-thioadenosine phosphorylase / adenosine deaminase: ADJ80_04095.
5) Inosine <=> Hypoxanthine. Inosine + Orthophosphate <=> Hypoxanthine + alpha-D-Ribose 1-phosphate (R01863, EC 2.4.2.1). Catalysed by purine-nucleoside phosphorylase: deoD (ADJ80_01160); purine-nucleoside/S-methyl-5'-thioadenosine phosphorylase / adenosine deaminase: ADJ80_04095.
6) Hypoxanthine => Xanthine. Reaction R01768 or R01769. No gene is listed for this step.
7) Xanthine => Urate. Reaction R02103 or R02107. No gene is listed for this step.

Guanine ribonucleotide degradation, GMP => Urate (module M00959, partly present)
1) GMP => Guanosine. GMP + H2O <=> Guanosine + Orthophosphate (R01227, EC 3.1.3.5, 3.1.3.-). Catalysed by 5'/3'-nucleotidase: ADJ80_02400; 5'-nucleotidase / UDP-sugar diphosphatase: ushA; GMP/IMP 5'-nucleotidase: ADJ80_03025.
2) Guanosine <=> Guanine. Guanosine + Orthophosphate <=> Guanine + alpha-D-Ribose 1-phosphate (R02147, EC 2.4.2.1). Catalysed by purine-nucleoside phosphorylase: deoD; purine-nucleoside/S-methyl-5'-thioadenosine phosphorylase / adenosine deaminase: ADJ80_04095.
3) Guanine => Xanthine. Reaction R01676. No gene is listed for this step.
4) Xanthine => Urate. Reaction R02103 or R02107. No gene is listed for this step.

Further reactions
D-Ribose 5-phosphate => 5-Phospho-alpha-D-ribose 1-diphosphate. ATP + D-Ribose 5-phosphate <=> AMP + 5-Phospho-alpha-D-ribose 1-diphosphate (R01049, EC 2.7.6.1). Catalysed by ribose-phosphate pyrophosphokinase: ADJ80_06155.
1-(5'-Phosphoribosyl)-5-amino-4-imidazolecarboxamide <=> 5-Amino-4-imidazolecarboxyamide. 1-(5'-Phosphoribosyl)-5-amino-4-imidazolecarboxamide + Diphosphate <=> 5-Amino-4-imidazolecarboxyamide + 5-Phospho-alpha-D-ribose 1-diphosphate (R04378, EC 2.4.2.7). Catalysed by adenine phosphoribosyltransferase: ADJ80_06435.
Hypoxanthine => IMP. IMP + Diphosphate <=> Hypoxanthine + 5-Phospho-alpha-D-ribose 1-diphosphate (R01132, EC 2.4.2.8). Catalysed by hypoxanthine phosphoribosyltransferase: ADJ80_11105.
Adenine <=> Deoxyadenosine. Deoxyadenosine + Orthophosphate <=> Adenine + 2-Deoxy-D-ribose 1-phosphate (R02557, EC 2.4.2.1). Catalysed by purine-nucleoside phosphorylase: deoD.
dAMP <=> dADP. ATP + dAMP <=> ADP + dADP (R01547, EC 2.7.4.3). Catalysed by adenylate kinase: ADJ80_06810.
dAMP <=> Deoxyadenosine. dAMP + H2O <=> Deoxyadenosine + Orthophosphate (R02088, EC 3.1.3.5, 3.1.3.89). Catalysed by 5'/3'-nucleotidase: ADJ80_02400; 5'-deoxynucleotidase: ADJ80_09420; 5'-nucleotidase / UDP-sugar diphosphatase: ushA.
Deoxyinosine <=> Hypoxanthine. Deoxyinosine + Orthophosphate <=> Hypoxanthine + 2-Deoxy-D-ribose 1-phosphate (R02748, EC 2.4.2.1). Catalysed by purine-nucleoside phosphorylase: deoD.
AMP <=> Adenine. AMP + Diphosphate <=> Adenine + 5-Phospho-alpha-D-ribose 1-diphosphate (R00190, EC 2.4.2.7). Catalysed by adenine phosphoribosyltransferase: ADJ80_06435.
Adenosine <=> Adenine. Adenosine + Orthophosphate <=> Adenine + alpha-D-Ribose 1-phosphate (R01561, EC 2.4.2.1). Catalysed by purine-nucleoside phosphorylase: deoD; purine-nucleoside/S-methyl-5'-thioadenosine phosphorylase / adenosine deaminase: ADJ80_04095.
Xanthine => Xanthosine 5'-phosphate. Xanthosine 5'-phosphate + Diphosphate <=> Xanthine + 5-Phospho-alpha-D-ribose 1-diphosphate (R02142, EC 2.4.2.22, 2.4.2.8). Catalysed by hypoxanthine phosphoribosyltransferase: ADJ80_11105; xanthine phosphoribosyltransferase: ADJ80_02755.
Xanthosine 5'-phosphate => Xanthosine. Xanthosine 5'-phosphate + H2O <=> Xanthosine + Orthophosphate (R02719, EC 3.1.3.5). Catalysed by 5'/3'-nucleotidase: ADJ80_02400; 5'-nucleotidase / UDP-sugar diphosphatase: ushA.
Xanthosine <=> Xanthine. Xanthosine + Orthophosphate <=> Xanthine + alpha-D-Ribose 1-phosphate (R02297, EC 2.4.2.1). Catalysed by purine-nucleoside phosphorylase: deoD.
Carbamoyl phosphate => HCO3- + Ammonia. ATP + Ammonia + HCO3- <=> ADP + Carbamoyl phosphate + H2O (R00150, EC 2.7.2.2). Catalysed by carbamate kinase: ADJ80_03395.
P1,P4-Bis(5'-adenosyl)tetraphosphate => ADP. P1,P4-Bis(5'-adenosyl)tetraphosphate + H2O <=> 2 ADP (R00125, EC 3.6.1.41). Catalysed by bis(5'-nucleosyl)-tetraphosphatase (symmetrical): apaH (ADJ80_03575).
ATP => AMP. ATP + H2O <=> AMP + Diphosphate (R00087, EC 3.6.1.9). Catalysed by nucleoside triphosphate diphosphatase: ADJ80_01705.
ATP => 3',5'-Cyclic AMP. ATP <=> 3',5'-Cyclic AMP + Diphosphate (R00089, EC 4.6.1.1). Catalysed by adenylate cyclase, class 1: ADJ80_00715.
3',5'-Cyclic AMP => AMP. 3',5'-Cyclic AMP + H2O <=> AMP (R00191, EC 3.1.4.53). Catalysed by 3',5'-cyclic-AMP phosphodiesterase: ADJ80_05635.
ATP => dATP. ATP + Formate <=> dATP + CO2 + H2O (R11634, EC 1.1.98.6). Catalysed by ribonucleoside-triphosphate reductase (formate): ADJ80_04870.
Guanine => GMP. GMP + Diphosphate <=> Guanine + 5-Phospho-alpha-D-ribose 1-diphosphate (R01229, EC 2.4.2.22, 2.4.2.8). Catalysed by hypoxanthine phosphoribosyltransferase: ADJ80_11105; xanthine phosphoribosyltransferase: ADJ80_02755.
dGTP => dGMP. dGTP + H2O <=> dGMP + Diphosphate (R01855, EC 3.6.1.-). Catalysed by XTP/dITP diphosphohydrolase: ADJ80_04415.
dGMP <=> Deoxyguanosine. dGMP + H2O <=> Deoxyguanosine + Orthophosphate (R01968, EC 3.1.3.5, 3.1.3.89). Catalysed by 5'/3'-nucleotidase: ADJ80_02400; 5'-deoxynucleotidase: ADJ80_09420; 5'-nucleotidase / UDP-sugar diphosphatase: ushA.
dGMP <=> dGDP. ATP + dGMP <=> ADP + dGDP (R02090, EC 2.7.4.8). Catalysed by guanylate kinase: ADJ80_11000.
N6-Succino-2-amino-2'-deoxyadenylate => dZMP. N6-Succino-2-amino-2'-deoxyadenylate <=> dZMP + Fumarate (R12851, EC 4.3.2.2). Catalysed by adenylosuccinate lyase: ADJ80_00890.
dZMP => dZDP. dZMP + ATP <=> dZDP + ADP (R12852, EC 2.7.4.8). Catalysed by guanylate kinase: ADJ80_11000.
dZDP => dZTP. dZDP + ATP <=> dZTP + ADP (R12853, EC 2.7.4.6). Catalysed by nucleoside-diphosphate kinase: ADJ80_05765.
Deoxyguanosine <=> Guanine. Deoxyguanosine + Orthophosphate <=> Guanine + 2-Deoxy-D-ribose 1-phosphate (R01969, EC 2.4.2.1). Catalysed by purine-nucleoside phosphorylase: deoD.
dGTP => Deoxyguanosine. dGTP + H2O <=> Deoxyguanosine + Triphosphate (R01856, EC 3.1.5.1). Catalysed by dGTPase: ADJ80_09540.
GTP => GMP. GTP + H2O <=> GMP + Diphosphate (R00426, EC 3.6.1.9). Catalysed by nucleoside triphosphate diphosphatase: ADJ80_01705.
GTP => Guanosine 3'-diphosphate 5'-triphosphate. ATP + GTP <=> AMP + Guanosine 3'-diphosphate 5'-triphosphate (R00429, EC 2.7.6.5). Catalysed by GTP pyrophosphokinase: relA (ADJ80_01000); GTP diphosphokinase / guanosine-3',5'-bis(diphosphate) 3'-diphosphatase: ADJ80_10990.
Guanosine 3'-diphosphate 5'-triphosphate <=> Guanosine 3',5'-bis(diphosphate). Guanosine 3'-diphosphate 5'-triphosphate + H2O <=> Guanosine 3',5'-bis(diphosphate) + Orthophosphate (R03409, EC 3.6.1.11, 3.6.1.40). Catalysed by exopolyphosphatase / guanosine-5'-triphosphate,3'-diphosphate pyrophosphatase: ADJ80_00735.
Guanosine 3',5'-bis(diphosphate) <=> GDP. Guanosine 3',5'-bis(diphosphate) + H2O <=> GDP + Diphosphate (R00336, EC 3.1.7.2). Catalysed by GTP diphosphokinase / guanosine-3',5'-bis(diphosphate) 3'-diphosphatase: ADJ80_10990.
GTP => 3',5'-Cyclic GMP. GTP <=> 3',5'-Cyclic GMP + Diphosphate (R00434, EC 4.6.1.1). Catalysed by adenylate cyclase, class 1: ADJ80_00715.
GTP => dGTP. GTP + Formate <=> dGTP + CO2 + H2O (R11633, EC 1.1.98.6). Catalysed by ribonucleoside-triphosphate reductase (formate): ADJ80_04870.
IDP <=> ITP. ATP + IDP <=> ADP + ITP (R00722, EC 2.7.4.6). Catalysed by nucleoside-diphosphate kinase: ADJ80_05765.
ITP => IMP. ITP + H2O <=> IMP + Diphosphate (R00720, EC 3.6.1.66). Catalysed by XTP/dITP diphosphohydrolase: ADJ80_04415; nucleoside triphosphate diphosphatase: ADJ80_01705.
ADP-ribose => D-Ribose 5-phosphate. ADP-ribose + H2O <=> AMP + D-Ribose 5-phosphate (R01054, EC 3.6.1.13, 3.6.1.-). Catalysed by ADP-ribose diphosphatase: nudF (ADJ80_05630); ADP compounds hydrolase: ADJ80_03030.
XTP => Xanthosine 5'-phosphate. XTP + H2O <=> Xanthosine 5'-phosphate + Diphosphate (R02720, EC 3.6.1.66). Catalysed by XTP/dITP diphosphohydrolase: ADJ80_04415.
dIDP <=> dITP. ATP + dIDP <=> ADP + dITP (R03530, EC 2.7.4.6). Catalysed by nucleoside-diphosphate kinase: ADJ80_05765.
dITP => 2'-Deoxyinosine 5'-phosphate. dITP + H2O <=> 2'-Deoxyinosine 5'-phosphate + Diphosphate (R03531, EC 3.6.1.66). Catalysed by XTP/dITP diphosphohydrolase: ADJ80_04415.
2',3'-Cyclic AMP => 3'-AMP. 2',3'-Cyclic AMP + H2O <=> 3'-AMP (R03537, EC 3.1.4.16). Catalysed by 2',3'-cyclic-nucleotide 2'-phosphodiesterase / 3'-nucleotidase: ADJ80_00075, cpdB (ADJ80_09650).
3'-AMP => Adenosine. 3'-AMP + H2O <=> Adenosine + Orthophosphate (R01562, EC 3.1.3.6). Catalysed by 2',3'-cyclic-nucleotide 2'-phosphodiesterase / 3'-nucleotidase: ADJ80_00075, cpdB; 5'/3'-nucleotidase: ADJ80_02400.
2',3'-Cyclic GMP => Guanosine 3'-phosphate. 2',3'-Cyclic GMP + H2O <=> Guanosine 3'-phosphate (R05135, EC 3.1.4.16). Catalysed by 2',3'-cyclic-nucleotide 2'-phosphodiesterase / 3'-nucleotidase: ADJ80_00075, cpdB.
Guanosine 3'-phosphate => Guanosine. Guanosine 3'-phosphate + H2O <=> Guanosine + Orthophosphate (R02148, EC 3.1.3.6). Catalysed by 2',3'-cyclic-nucleotide 2'-phosphodiesterase / 3'-nucleotidase: ADJ80_00075, cpdB; 5'/3'-nucleotidase: ADJ80_02400.
Sulfate => Adenylyl sulfate. ATP + Sulfate <=> Diphosphate + Adenylyl sulfate (R00529, EC 2.7.7.4). Catalysed by sulfate adenylyltransferase subunit 1: ADJ80_06110; sulfate adenylyltransferase subunit 2: ADJ80_06115.

Modules complete in this genome
De novo purine biosynthesis, PRPP + glutamine => IMP (M00048)
Adenine ribonucleotide biosynthesis, IMP => ADP,ATP (M00049)
Guanine ribonucleotide biosynthesis, IMP => GDP,GTP (M00050)
Deoxyribonucleotide biosynthesis, ADP/GDP/CDP/UDP => dATP/dGTP/dCTP/dUTP (M00053)
PRPP biosynthesis, ribose-5P => PRPP (M00005)
